N(7)-methylguanine-tRNA biosynthesis in Fibrisoma montanum

Class: tRNA modification. Proteins placed by automatic annotation (unreviewed entries).

Member: tRNA (guanine(46)-N(7))-methyltransferase (EC 2.1.1.33). Genes: trmB (DYU11_10910, A0A418MAU5)
  guanosine(46) in tRNA + S-adenosyl-L-methionine = N(7)-methylguanosine(46) in tRNA + S-adenosyl-L-homocysteine [RHEA:42708]
